AMP biosynthesis via de novo pathway in Chryseobacterium aquifrigidense

Class: Purine metabolism. Proteins placed by automatic annotation (unreviewed entries).

Sub-pathway: AMP from IMP
Step 1 of 2: adenylosuccinate synthase (EC 6.3.4.4). Genes: purA (FB551_3224, A0A543EB80), purA (FB551_0067, A0A543EFN6), purA (FB551_3071, A0A543EP14)
  IMP + L-aspartate + GTP = N(6)-(1,2-dicarboxyethyl)-AMP + GDP + phosphate + 2 H(+) [RHEA:15753]
Step 2 of 2: adenylosuccinate lyase (EC 4.3.2.2). Genes: FB551_1967 (A0A543EKZ6)
  N(6)-(1,2-dicarboxyethyl)-AMP = fumarate + AMP [RHEA:16853]
  (2S)-2-[5-amino-1-(5-phospho-beta-D-ribosyl)imidazole-4-carboxamido]succinate = 5-amino-1-(5-phospho-beta-D-ribosyl)imidazole-4-carboxamide + fumarate [RHEA:23920]
